A KEGG organism pathway
Organism: Haliscomenobacter hydrossis (Prokaryotes > Bacteria > Bacteroidota > Haliscomenobacter)
Genes are placed on KEGG's reference pathway by orthology. The organism may not use every step.

[Reaction sequence 1]
Step 1: L-Glutamate => L-Glutamyl-tRNA(Glu). tRNA(Glu) + L-Glutamate + ATP <=> L-Glutamyl-tRNA(Glu) + Diphosphate + AMP (R05578, EC 6.1.1.17). Catalysed by glutamyl-tRNA synthetase: Halhy_2744.
Step 2: L-Glutamyl-tRNA(Glu) => (S)-4-Amino-5-oxopentanoate. L-Glutamyl-tRNA(Glu) + NADPH + H+ <=> (S)-4-Amino-5-oxopentanoate + tRNA(Glu) + NADP+ (R04109, EC 1.2.1.70). Catalysed by glutamyl-tRNA reductase: Halhy_2780.
Step 3: (S)-4-Amino-5-oxopentanoate => 5-Aminolevulinate. 5-Aminolevulinate <=> (S)-4-Amino-5-oxopentanoate (R02272, EC 5.4.3.8). Catalysed by glutamate-1-semialdehyde 2,1-aminomutase: Halhy_5452, Halhy_4539.
Step 4: 5-Aminolevulinate => Porphobilinogen. 2 5-Aminolevulinate <=> Porphobilinogen + 2 H2O (R00036, EC 4.2.1.24). Catalysed by porphobilinogen synthase: Halhy_4491.
Step 5: Porphobilinogen => Hydroxymethylbilane. 4 Porphobilinogen + H2O <=> Hydroxymethylbilane + 4 Ammonia (R00084, EC 2.5.1.61). Catalysed by hydroxymethylbilane synthase: Halhy_4711.
Step 6: Hydroxymethylbilane => Uroporphyrinogen III. Hydroxymethylbilane <=> Uroporphyrinogen III + H2O (R03165, EC 4.2.1.75). Catalysed by uroporphyrinogen-III synthase: Halhy_3583, Halhy_4712.
Step 7: Uroporphyrinogen III => Coproporphyrinogen III. Uroporphyrinogen III <=> Coproporphyrinogen III + 4 CO2 (R03197, EC 4.1.1.37). Catalysed by uroporphyrinogen decarboxylase: Halhy_5610.
Step 8: Coproporphyrinogen III => Protoporphyrinogen IX. Coproporphyrinogen III + Oxygen <=> Protoporphyrinogen IX + 2 CO2 + 2 H2O (R03220, EC 1.3.3.3). Catalysed by coproporphyrinogen III oxidase: Halhy_0288. Alternatively: Coproporphyrinogen III + 2 S-Adenosyl-L-methionine <=> Protoporphyrinogen IX + 2 CO2 + 2 L-Methionine + 2 5'-Deoxyadenosine (R06895, EC 1.3.98.3). Catalysed by oxygen-independent coproporphyrinogen III oxidase: Halhy_3447, Halhy_1109.
Step 9: Protoporphyrinogen IX => Protoporphyrin. Protoporphyrinogen IX + 3 Acceptor <=> Protoporphyrin + 3 Reduced acceptor (R12605, EC 1.3.99.-). Catalysed by protoporphyrinogen IX oxidase: Halhy_3689.
Step 10: Protoporphyrin => Heme. Protoporphyrin + Fe2+ <=> Heme + 2 H+ (R00310, EC 4.98.1.1). Catalysed by protoporphyrin/coproporphyrin ferrochelatase: Halhy_5067.

[Reaction sequence 2 (genes listed for only part of it)]
Step 1: L-Glutamyl-tRNA(Glu) => (S)-4-Amino-5-oxopentanoate. Reaction R04109 (Halhy_2780), as in step 2 of reaction sequence 1.
Step 2: (S)-4-Amino-5-oxopentanoate => 5-Aminolevulinate. Reaction R02272 (Halhy_5452, Halhy_4539), as in step 3 of reaction sequence 1.
Step 3: 5-Aminolevulinate => Porphobilinogen. Reaction R00036 (Halhy_4491), as in step 4 of reaction sequence 1.
Step 4: Porphobilinogen => Hydroxymethylbilane. Reaction R00084 (Halhy_4711), as in step 5 of reaction sequence 1.
Step 5: Hydroxymethylbilane => Uroporphyrinogen III. Reaction R03165 (Halhy_3583, Halhy_4712), as in step 6 of reaction sequence 1.
Step 6: Uroporphyrinogen III => Precorrin 2. 2 S-Adenosyl-L-methionine + Uroporphyrinogen III <=> 2 S-Adenosyl-L-homocysteine + Precorrin 2 (R03194, EC 2.1.1.107). Catalysed by uroporphyrin-III C-methyltransferase: Halhy_5885, Halhy_4256.
Step 7: Precorrin 2 => Sirohydrochlorin. Precorrin 2 + NAD+ <=> Sirohydrochlorin + NADH + H+ (R03947, EC 1.3.1.76). Catalysed by precorrin-2 dehydrogenase: Halhy_5886.
Step 8: Sirohydrochlorin => Siroheme. Reaction R02864. No gene is listed for this step.

[Further reactions]
  Cob(II)yrinate a,c diamide => Adenosyl cobyrinate a,c diamide. 2 ATP + 2 Cob(II)yrinate a,c diamide + [Reduced NADPH---hemoprotein reductase] <=> 2 Triphosphate + 2 Adenosyl cobyrinate a,c diamide + [Oxidized NADPH---hemoprotein reductase] (R12184, EC 2.5.1.17). Catalysed by cob(I)alamin adenosyltransferase: Halhy_6380.
  Coproporphyrin III => Fe-coproporphyrin III. Fe-coproporphyrin III + 2 H+ <=> Coproporphyrin III + Fe2+ (R11329, EC 4.99.1.9). Catalysed by protoporphyrin/coproporphyrin ferrochelatase: Halhy_5067.
  Cob(I)yrinate a,c diamide => Adenosyl cobyrinate a,c diamide. Cob(I)yrinate a,c diamide + ATP <=> Adenosyl cobyrinate a,c diamide + Triphosphate (R05220, EC 2.5.1.17). Catalysed by cob(I)alamin adenosyltransferase: Halhy_6380.
  Uroporphyrinogen I => Coproporphyrinogen I. Uroporphyrinogen I <=> Coproporphyrinogen I + 4 CO2 (R04972, EC 4.1.1.37). Catalysed by uroporphyrinogen decarboxylase: Halhy_5610.
  Protoporphyrin => Magnesium protoporphyrin. ATP + Protoporphyrin + Magnesium cation + H2O <=> ADP + Orthophosphate + Magnesium protoporphyrin + 2 H+ (R03877, EC 6.6.1.1). Catalysed by magnesium chelatase subunit I: Halhy_1028.
  Bilirubin beta-diglucuronide => D-Urobilinogen. Bilirubin beta-diglucuronide + 2 H2O + 3 Reduced acceptor <=> D-Urobilinogen + 2 D-Glucuronate + 3 Acceptor (R04979, EC 3.2.1.31). Catalysed by beta-glucuronidase: Halhy_3727.
  Heme => Heme O. Heme + H2O + trans,trans-Farnesyl diphosphate <=> Heme O + Diphosphate (R07411, EC 2.5.1.141). Catalysed by heme o synthase: Halhy_4877.
  Heme O => Heme A. Heme O + H2O + 2 Acceptor <=> Heme A + 2 Reduced acceptor (R07412, EC 1.17.99.9). Catalysed by heme a synthase: Halhy_3001.
  Cob(I)alamin => Cobamide coenzyme. ATP + Cob(I)alamin <=> Triphosphate + Cobamide coenzyme (R01492, EC 2.5.1.17). Catalysed by cob(I)alamin adenosyltransferase: Halhy_6380.
  Cobinamide => Adenosyl cobinamide. ATP + Cobinamide <=> Triphosphate + Adenosyl cobinamide (R07268, EC 2.5.1.17). Catalysed by cob(I)alamin adenosyltransferase: Halhy_6380.

This pathway is Porphyrin metabolism - Haliscomenobacter hydrossis.
KEGG pathway hhy00860
Class: Metabolism > Metabolism of cofactors and vitamins

[Modules complete in this genome]
  Heme biosynthesis, plants and bacteria, glutamate => heme (M00121)
